Pentose phosphate pathway in Pseudidiomarina marina

Class: Carbohydrate degradation. Proteins placed by automatic annotation (unreviewed entries).

Sub-pathway: D-ribose 5-phosphate from D-ribulose 5-phosphate (non-oxidative stage)
Step 1 of 1: ribose-5-phosphate isomerase (EC 5.3.1.6). Genes: rpiA (CWI76_10200, A0A432YD89)
  aldehydo-D-ribose 5-phosphate = D-ribulose 5-phosphate [RHEA:14657]
